Organism: Mus musculus (translated from human by orthology)
Evidence: text mining, prediction, high-throughput screens or automatic expansion of pathway diagrams; not curated as such by hand

Text-mined or predicted regulation:
1. Transcription factors without a cited paper, each regulates transcription of [this gene product]: Foxa1 [PAZAR, DoRothEA confidence D]

Target: Nap1l2
Identifier: P51860
Protein name: Nucleosome assembly protein 1-like 2